L-methionine biosynthesis via salvage pathway in Hallella bergensis DSM 17361

Class: Amino-acid biosynthesis. Proteins placed by automatic annotation (unreviewed entries).

Other members. Genes: mtnN (HMPREF0645_1022, D1PVN7)
